MapMan bin: Cellular respiration > pyruvate oxidation > mitochondrial pyruvate dehydrogenase complex > regulation
Species: Elaeis guineensis
Database: MapMan bin assignment (PLAZA 5.0)
Identifier: 2.2.1.4
Parent bin: Cellular respiration > pyruvate oxidation > mitochondrial pyruvate dehydrogenase complex
Child terms with annotated genes: Cellular respiration > pyruvate oxidation > mitochondrial pyruvate dehydrogenase complex > regulation > pyruvate dehydrogenase kinase (1)

Cellular respiration > pyruvate oxidation > mitochondrial pyruvate dehydrogenase complex > regulation > pyruvate dehydrogenase kinase (1):
p5.00_sc00188_p0008
